Pathway: Steroid degradation - Shewanella khirikhana
KEGG pathway skh00984
Organism: Shewanella khirikhana (Prokaryotes > Bacteria > other Gammaproteobacteria > Shewanella)
The steps and any description are KEGG's general ones. This genome's genes are matched to them by orthology.
Class: Metabolism > Xenobiotics biodegradation and metabolism

Reactions:
* 3-[(3aS,4S,5R,7aS)-5-Hydroxy-7a-methyl-1-oxooctahydro-1H-inden-4-yl]-3-oxopropanoyl-CoA => Acetyl-CoA + (3aS,4S,5R,7aS)-5-Hydroxy-7a-methyl-1-oxooctahydro-1H-indene-4-carboxyl-CoA. 3-[(3aS,4S,5R,7aS)-5-Hydroxy-7a-methyl-1-oxooctahydro-1H-inden-4-yl]-3-oxopropanoyl-CoA + CoA <=> (3aS,4S,5R,7aS)-5-Hydroxy-7a-methyl-1-oxooctahydro-1H-indene-4-carboxyl-CoA + Acetyl-CoA (R13479, EC 2.3.1.16). Catalysed by acetyl-CoA acyltransferase: fadI (STH12_01905), fadA (STH12_03683).
* 9-Carboxy-6-methyl-3,7-dioxononanoyl-CoA => Acetyl-CoA + 7-Carboxy-4-methyl-5-oxoheptanoyl-CoA. 9-Carboxy-6-methyl-3,7-dioxononanoyl-CoA + CoA <=> 7-Carboxy-4-methyl-5-oxoheptanoyl-CoA + Acetyl-CoA (R13483, EC 2.3.1.16). Catalysed by acetyl-CoA acyltransferase: fadI, fadA.
* 3,24-Dioxocholest-4-en-26-oyl-CoA => Propanoyl-CoA + 3-Oxochol-4-en-24-oyl-CoA. 3,24-Dioxocholest-4-en-26-oyl-CoA + CoA <=> 3-Oxochol-4-en-24-oyl-CoA + Propanoyl-CoA (R13467, EC 2.3.1.16). Catalysed by acetyl-CoA acyltransferase: fadI, fadA.
* 3,22-Dioxochol-4-en-24-oyl-CoA => Acetyl-CoA + 3-Oxopregnene-20-carboxyl-CoA. 3,22-Dioxochol-4-en-24-oyl-CoA + CoA <=> 3-Oxopregnene-20-carboxyl-CoA + Acetyl-CoA (R13471, EC 2.3.1.16). Catalysed by acetyl-CoA acyltransferase: fadI, fadA.
